Organism: Rattus norvegicus (translated from human by orthology)
Evidence: text mining, prediction, high-throughput screens or automatic expansion of pathway diagrams; not curated as such by hand

Text-mined or predicted regulation:
- Transcription factors without a cited paper, each regulates transcription of [this gene product]: A0A8I5ZMQ8, Esr1, Fos, Foxa1, Gata2 [PAZAR, DoRothEA confidence D]; Spi1 [ARACNe-GTEx, ENCODE-proximal, PAZAR, DoRothEA confidence D]

Target: Lrrc25
Identifier: A0A8I5ZL91